diacylglycerol biosynthesis (PUFA enrichment in oilseed)

Organism: Zea mays CML228
Source: MaizeGDB_E2P2_CML228 E2P2 pathway table (computationally predicted pathway/genome database)

Identifier: PWY-6804
Pathway class: Fatty Acid and Lipid Biosynthesis
Linked pathways: a phosphatidylcholine -> phospholipid desaturation; a 1,2-diacyl-sn-glycerol -> diacylglycerol and triacylglycerol biosynthesis
Evidence in the reference record: experimental
References: PMID 19833868

Summary (from the reference record of this pathway):
Triacyglycerols (TAG) from vegetable oils are a major source of essential fatty acids in human diet, namely polyunsaturated fatty acids (PUFA) linoleate (18:2) and linolenate (18:3). In oilseeds, TAG is synthesized via the Kennedy pathway, where the precursor diacylglycerol (DAG) is de novo synthesized from glycerol-3-phosphate. In addition to the Kennedy pathway, there are several other paths supplying DAG for TAG biosynthesis during seed development in plants [PMID 19329563]. Since further desaturation of 18:1 to form 18:2 and 18:3 occurs mainly in phosphatidylcholine (PC, see phospholipid desaturation), together, these alternative paths in converting PC to DAG can provide enrichment of the PUFA content in TAG. 1) reverse reaction of CDP-choline:1,2-diacylglycerol cholinephosphotransferase (CPT, 2.7.8.2) Radio tracer studies using microsomes isolated from developing safflower cotyledons indicated that CPT catalyzes a reversible exchange of diacylglycerol moieties between pools of PC and DAG. The maximum activity of CPT coincides with the maximum rate of accumulation of PC and TAG. It is very plausible that the releasing of PUFA-contained DAG from PC, catalyzed by the reverse activity of CPT, may contribute to the enrichment of PUFA in TAG. 2) phosphatidylcholine:diacylglycerol cholinephosphotransferase A novel enzyme was recently isolated from Arabidopsis [PMID 19833868]. The Arabidopsis phosphatidylcholine:diacylglycerol cholinephosphotransferase, encoded by ROD1, catalyzes the transfer of phosphocholine head group from PC to DAG. The interconversion of PC and DAG catalyzed by ROD1 provides a major route through which 18:1 (in DAG) enters PC for further desaturation, and in turn the PUFAs 18:2 and 18:3 (in PC) re-enter to the DAG pool for TAG biosynthesis. Arabidopsis ROD1 mutants had a 40% reduction of 18:2 and 18:3 in the seed TAG. It was postulated that a phospholipase C (3.1.4.3) activity may also generate DAG for TAG synthesis. However no such activity has been reported in developing seeds [PMID 19329563]. Besides the paths depicted here, an acyl editing mechanism also exists that can further enrich PUFA in oilseed TAG [PMID 19329563].

Reactions in order:
1. a phosphatidylcholine + a 1,2-diacyl-sn-glycerol => a 1,2-diacyl-sn-glycerol + a phosphatidylcholine (EC 2.7.8; RXN-12386)
   no enzyme is linked to this step in the database
2. a phosphatidylcholine + CMP + H+ => a 1,2-diacyl-sn-glycerol + CDP-choline (EC 2.7.8.2; RXN-5781)
   enzyme: diacylglycerol cholinephosphotransferase, encoded by Zm00022ab233430, Zm00022ab281370, Zm00022ab283540, Zm00022ab391840

Genes (4): Zm00022ab233430, Zm00022ab281370, Zm00022ab283540, Zm00022ab391840
